One subsystem of EMBL GEMs Echinicola vietnamensis DSM 17526, a genome-scale metabolic model of Echinicola vietnamensis DSM 17526: 3 reactions and 4 genes.
The model file names no subsystems; reactions are grouped by the subsystem or pathway that their identifiers have in BiGG, VMH, KEGG or MetaCyc, so a group may be only a fragment of its pathway.

reaction | equation | compartment | EC | gene rule | PMID
Aminoacetaldehyde oxidation | Aminoacetaldehyde + H2O + NAD+ => Glycine + 2 H+ + NADH | cytosol | - | WP_015264333.1 | -
Adenosine 5'-phosphosulfate reductase; | Adenosine 5'-phosphosulfate + Reduced thioredoxin => AMP + 2 H+ + Sulfite + Oxidized thioredoxin | cytosol | 1.8.4.10 | WP_015264819.1 | -
Sulfite reductase (NADPH2) | 5 H+ + 3 NADPH + Sulfite => 3 H2O + Hydrogen sulfide + 3 NADP+ | cytosol | 1.8.1.2 | WP_015264816.1 and WP_015267945.1 | -

Subsystem: Sulfur metabolism